Phospholipid biosynthesis in Roseibium aggregatum RMAR6-6

Genome GCF_001999245.1 (Alphaproteobacteria); 6 of 8 orthologous groups present.

- PlsC, 1-acyl-sn-glycerol-3-phosphate acyltransferase (COG0204; EC 2.3.1.51): B0E33_RS09580 (WP_077291048.1, 288 aa), B0E33_RS12675 (WP_228148088.1, 269 aa), B0E33_RS22330 (WP_023000732.1, 209 aa), B0E33_RS25100 (WP_077292731.1, 1139 aa)
  a 1-acyl-sn-glycero-3-phosphate + an acyl-CoA = a 1,2-diacyl-sn-glycero-3-phosphate + CoA
- CdsA, CDP-diglyceride synthetase (COG0575; EC 2.7.7.41): B0E33_RS25590 (WP_077292773.1, 280 aa)
  a 1,2-diacyl-sn-glycero-3-phosphate + CTP + H(+) = a CDP-1,2-diacyl-sn-glycerol + diphosphate
- Cls, Phosphatidylserine/phosphatidylglycerophosphate/cardiolipin synthase (COG1502; EC 2.7.8.8): B0E33_RS18505 (WP_167579562.1, 508 aa), B0E33_RS27280 (WP_077292954.1, 504 aa)
  a CDP-1,2-diacyl-sn-glycerol + L-serine = a 1,2-diacyl-sn-glycero-3-phospho-L-serine + CMP + H(+)
- Psd, Phosphatidylserine decarboxylase (COG0688; EC 4.1.1.65): B0E33_RS00830 (WP_265733508.1, 234 aa)
  a 1,2-diacyl-sn-glycero-3-phospho-L-serine + H(+) = a 1,2-diacyl-sn-glycero-3-phosphoethanolamine + CO2
- PgsA, Phosphatidylglycerophosphate synthase (COG0558; EC 2.7.8.5): B0E33_RS19505 (WP_022998065.1, 190 aa), B0E33_RS22340 (WP_077292454.1, 203 aa)
  a CDP-1,2-diacyl-sn-glycerol + sn-glycerol 3-phosphate = a 1,2-diacyl-sn-glycero-3-phospho-(1'-sn-glycero-3'-phosphate) + CMP + H(+)
- PgpB, Membrane-associated phospholipid phosphatase (COG0671; EC 3.1.3.27): B0E33_RS25150 (WP_077292737.1, 429 aa)
  a 1,2-diacyl-sn-glycero-3-phospho-(1'-sn-glycero-3'-phosphate) + H2O = a 1,2-diacyl-sn-glycero-3-phospho-(1'-sn-glycerol) + phosphate
Not found in this genome: PlsB (COG2937), PgpA (COG1267)
